MapMan bin: Protein modification > phosphorylation > STE kinase superfamily > MAP4K kinase
Species: Arabidopsis thaliana
Database: MapMan bin assignment (Mercator4 X4, Ensembl Plants 39)
Identifier: 18.8.2.3
Parent bin: Protein modification > phosphorylation > STE kinase superfamily

Genes assigned to this bin (10):
- AT1G70430 (Protein kinase superfamily protein)
- AT4G24100 (Protein kinase superfamily protein)
- AT4G14480 (Protein kinase superfamily protein)
- SIK1 (Protein kinase superfamily protein)
- AT3G15220 (Protein kinase superfamily protein)
- AT1G23700 (Protein kinase superfamily protein)
- ATMAP4K ALPHA1 (Protein kinase superfamily protein)
- AT5G14720 (Protein kinase superfamily protein)
- AT1G79640 (Protein kinase superfamily protein)
- AT4G10730 (Protein kinase superfamily protein)
